Nitrogen metabolism - Amedibacterium intestinale JCM 30884
KEGG pathway aarg00910
Organism: Amedibacterium intestinale JCM 30884 (Prokaryotes > Bacteria > other Bacillota > Amedibacterium)
Derived from the reference map by orthology, which does not show that the pathway is active here.
Class: Metabolism > Energy metabolism

Reactions:
  Ammonia => L-Glutamine. ATP + L-Glutamate + Ammonia <=> ADP + Orthophosphate + L-Glutamine (R00253, EC 6.3.1.2). Catalysed by glutamine synthetase: Aargi30884_10610.
  L-Glutamate <=> Ammonia. L-Glutamate + NADP+ + H2O <=> 2-Oxoglutarate + Ammonia + NADPH + H+ (R00248, EC 1.4.1.13, 1.4.1.4). Catalysed by glutamate dehydrogenase (NADP+): gdhA (Aargi30884_02580); glutamate synthase (NADPH) small chain: aspB_1 (Aargi30884_05840).
  L-Glutamine => L-Glutamate. 2 L-Glutamate + NADP+ <=> L-Glutamine + 2-Oxoglutarate + NADPH + H+ (R00114, EC 1.4.1.13). Catalysed by glutamate synthase (NADPH) small chain: aspB_1.
